Cagra.0952s0001 targets
Capsella grandiflora, PlantRegMap

Method: promoter scan with the factor's binding motif, no further support

Genes with the motif in their promoter (1156):
Cagra.7035s0001, Cagra.1671s0339, Cagra.26960s0001, Cagra.4622s0009, Cagra.2673s0001, Cagra.7053s0023, Cagra.0906s0026, Cagra.5527s0002, Cagra.0891s0080, Cagra.2542s0007, Cagra.1587s0001, Cagra.1671s0403, Cagra.0531s0010, Cagra.0068s0005, Cagra.2622s0011, Cagra.6624s0038, Cagra.0114s0023, Cagra.1194s0024, Cagra.13768s0010, Cagra.0824s0063, Cagra.5118s0027, Cagra.2675s0006, Cagra.3375s0003, Cagra.16111s0007, Cagra.1696s0043,
Cagra.5198s0004, Cagra.1671s0045, Cagra.0301s0002, Cagra.0897s0052, Cagra.3356s0060, Cagra.2622s0018, Cagra.2350s0089, Cagra.0255s0017, Cagra.25238s0001, Cagra.1670s0012, Cagra.6748s0006, Cagra.2519s0015, Cagra.2098s0014, Cagra.0154s0011, Cagra.0389s0012, Cagra.3356s0015, Cagra.0917s0029, Cagra.4936s0002, Cagra.0925s0050, Cagra.1952s0018, Cagra.2641s0010, Cagra.5497s0009, Cagra.0133s0068, Cagra.3501s0110, Cagra.0050s0049,
Cagra.1209s0005, Cagra.1418s0003, Cagra.1972s0003, Cagra.10452s0001, Cagra.23712s0001, Cagra.29993s0001, Cagra.2240s0044, Cagra.0690s0018, Cagra.1671s0151, Cagra.9490s0006, Cagra.3373s0043, Cagra.10290s0001, Cagra.1508s0086, Cagra.1517s0023, Cagra.8658s0002, Cagra.2117s0026, Cagra.5646s0001, Cagra.1508s0132, Cagra.1655s0044, Cagra.2238s0098, Cagra.0363s0001, Cagra.0120s0002, Cagra.1619s0001, Cagra.3631s0013, Cagra.20454s0001,
Cagra.1317s0057, Cagra.0345s0004, Cagra.26559s0001, Cagra.0096s0031, Cagra.2564s0024, Cagra.3519s0008, Cagra.0380s0044, Cagra.20534s0001, Cagra.1372s0005, Cagra.1268s0018, Cagra.3807s0061, Cagra.14900s0001, Cagra.3434s0005, Cagra.14002s0008, Cagra.0568s0103, Cagra.2117s0057, Cagra.0932s0004, Cagra.0301s0112, Cagra.4082s0018, Cagra.4734s0004, Cagra.1838s0029, Cagra.2519s0032, Cagra.0053s0003, Cagra.2098s0015, Cagra.0062s0010,
Cagra.4003s0036, Cagra.1968s0045, Cagra.5954s0010, Cagra.21582s0001, Cagra.7974s0013, Cagra.13847s0002, Cagra.4909s0044, Cagra.2623s0004, Cagra.1725s0135, Cagra.0495s0034, Cagra.2374s0020, Cagra.2236s0032, Cagra.11305s0002, Cagra.11433s0001, Cagra.22929s0001, Cagra.0690s0029, Cagra.8472s0002, Cagra.0255s0013, Cagra.1742s0021, Cagra.1671s0040, Cagra.1696s0035, Cagra.4395s0170, Cagra.2519s0025, Cagra.25738s0001, Cagra.0450s0018,
Cagra.1220s0001, Cagra.0701s0031, Cagra.3427s0004, Cagra.1131s0003, Cagra.0964s0005, Cagra.0558s0005, Cagra.0068s0013, Cagra.0716s0025, Cagra.7309s0002, Cagra.0566s0016, Cagra.0239s0055, Cagra.12398s0002, Cagra.3545s0004, Cagra.1365s0034, Cagra.2954s0003, Cagra.0629s0019, Cagra.1725s0074, Cagra.14571s0002, Cagra.1619s0002, Cagra.0301s0040, Cagra.19062s0002, Cagra.2564s0011, Cagra.0664s0072, Cagra.2117s0033, Cagra.1364s0008,
Cagra.0568s0013, Cagra.3744s0012, Cagra.0578s0018, Cagra.22019s0001, Cagra.1696s0030, Cagra.5518s0001, Cagra.12114s0001, Cagra.3756s0012, Cagra.1626s0027, Cagra.0244s0009, Cagra.1968s0113, Cagra.1629s0072, Cagra.2238s0027, Cagra.1582s0012, Cagra.12043s0002, Cagra.1655s0023, Cagra.1777s0034, Cagra.3501s0046, Cagra.20595s0001, Cagra.3388s0006, Cagra.3899s0001, Cagra.0448s0056, Cagra.4093s0029, Cagra.4497s0012, Cagra.2552s0012,
Cagra.0301s0078, Cagra.11075s0001, Cagra.0824s0102, Cagra.2097s0026, Cagra.3501s0111, Cagra.16662s0002, Cagra.12043s0001, Cagra.0701s0019, Cagra.1365s0033, Cagra.11305s0001, Cagra.0495s0030, Cagra.2240s0015, Cagra.1917s0013, Cagra.0084s0083, Cagra.1062s0061, Cagra.3631s0018, Cagra.4727s0001, Cagra.0690s0011, Cagra.0062s0028, Cagra.0605s0069, Cagra.0596s0051, Cagra.19634s0001, Cagra.1696s0036, Cagra.13153s0001, Cagra.1671s0112,
Cagra.18243s0001, Cagra.2453s0003, Cagra.6594s0020, Cagra.0906s0017, Cagra.3527s0035, Cagra.0248s0102, Cagra.8874s0005, Cagra.4235s0007, Cagra.1945s0004, Cagra.4093s0026, Cagra.14571s0005, Cagra.1036s0056, Cagra.1822s0073, Cagra.1225s0078, Cagra.6254s0046, Cagra.0846s0013, Cagra.0805s0010, Cagra.14988s0001, Cagra.1961s0017, Cagra.4243s0021, Cagra.1206s0002, Cagra.2848s0051, Cagra.2374s0015, Cagra.1365s0110, Cagra.1917s0010,
Cagra.5333s0001, Cagra.10427s0013, Cagra.2235s0036, Cagra.3517s0036, Cagra.2179s0033, Cagra.1226s0062, Cagra.6254s0045, Cagra.5118s0037, Cagra.1725s0130, Cagra.0909s0007, Cagra.0133s0043, Cagra.9490s0003, Cagra.0255s0031, Cagra.2350s0094, Cagra.3392s0021, Cagra.0005s0007, Cagra.6152s0002, Cagra.0483s0071, Cagra.3652s0002, Cagra.4082s0030, Cagra.1226s0106, Cagra.3373s0022, Cagra.0573s0001, Cagra.2179s0030, Cagra.4003s0005,
Cagra.1390s0004, Cagra.5414s0028, Cagra.5996s0002, Cagra.7712s0001, Cagra.19572s0004, Cagra.4273s0002, Cagra.4395s0220, Cagra.2493s0001, Cagra.3418s0014, Cagra.6925s0001, Cagra.1671s0384, Cagra.4290s0019, Cagra.0932s0005, Cagra.2428s0005, Cagra.2961s0014, Cagra.3744s0004, Cagra.2235s0034, Cagra.0196s0005, Cagra.0430s0003, Cagra.3181s0015, Cagra.0342s0058, Cagra.2961s0009, Cagra.4395s0031, Cagra.1225s0098, Cagra.8111s0002,
Cagra.0096s0007, Cagra.1626s0016, Cagra.0706s0004, Cagra.1850s0024, Cagra.0834s0054, Cagra.3166s0023, Cagra.1822s0022, Cagra.2495s0001, Cagra.17308s0002, Cagra.0824s0121, Cagra.4415s0001, Cagra.4395s0135, Cagra.2235s0017, Cagra.0053s0026, Cagra.2097s0018, Cagra.0531s0006, Cagra.1211s0014, Cagra.0622s0003, Cagra.2935s0010, Cagra.1131s0002, Cagra.17470s0001, Cagra.0612s0021, Cagra.0483s0077, Cagra.0434s0051, Cagra.24836s0001,
Cagra.3807s0004, Cagra.1004s0008, Cagra.1718s0018, Cagra.1194s0027, Cagra.0534s0044, Cagra.1986s0006, Cagra.6624s0019, Cagra.4894s0025, Cagra.0404s0013, Cagra.0664s0009, Cagra.18780s0001, Cagra.3366s0012, Cagra.1914s0008, Cagra.1961s0088, Cagra.16111s0006, Cagra.2171s0012, Cagra.10266s0001, Cagra.0402s0050, Cagra.5478s0004, Cagra.0434s0050, Cagra.1261s0019, Cagra.8839s0002, Cagra.6652s0001, Cagra.6617s0004, Cagra.12328s0001,
Cagra.0110s0010, Cagra.0345s0008, Cagra.0712s0040, Cagra.0946s0008, Cagra.2171s0011, Cagra.0612s0082, Cagra.16484s0001, Cagra.2925s0015, Cagra.1194s0018, Cagra.6612s0002, Cagra.13596s0005, Cagra.0805s0013, Cagra.1504s0052, Cagra.0578s0065, Cagra.0228s0015, Cagra.3782s0019, Cagra.7592s0001, Cagra.0402s0017, Cagra.1148s0021, Cagra.1968s0143, Cagra.2937s0004, Cagra.2951s0002, Cagra.3132s0027, Cagra.0268s0017, Cagra.28253s0001,
Cagra.0248s0016, Cagra.1735s0006, Cagra.8444s0001, Cagra.1194s0063, Cagra.4235s0002, Cagra.5163s0005, Cagra.4909s0034, Cagra.5118s0042, Cagra.0483s0030, Cagra.0925s0026, Cagra.2197s0043, Cagra.10304s0006, Cagra.21329s0001, Cagra.21612s0001, Cagra.0342s0030, Cagra.0248s0086, Cagra.0551s0011, Cagra.8005s0002, Cagra.0450s0025, Cagra.0013s0004, Cagra.2236s0038, Cagra.1225s0099, Cagra.22463s0002, Cagra.0993s0009, Cagra.1262s0023,
Cagra.0228s0043, Cagra.1826s0001, Cagra.0716s0042, Cagra.1317s0063, Cagra.4609s0003, Cagra.0239s0006, Cagra.3553s0002, Cagra.1508s0019, Cagra.2175s0032, Cagra.1189s0054, Cagra.0483s0050, Cagra.8164s0010, Cagra.0946s0023, Cagra.6133s0011, Cagra.20715s0001, Cagra.1261s0013, Cagra.2692s0023, Cagra.1209s0013, Cagra.1822s0011, Cagra.0380s0013, Cagra.0824s0062, Cagra.0993s0037, Cagra.1671s0338, Cagra.1961s0093, Cagra.0248s0021,
Cagra.5647s0049, Cagra.3807s0047, Cagra.7094s0011, Cagra.17944s0001, Cagra.0568s0159, Cagra.5641s0029, Cagra.0578s0007, Cagra.3924s0019, Cagra.0799s0035, Cagra.1383s0069, Cagra.0407s0009, Cagra.2306s0025, Cagra.2240s0038, Cagra.12401s0001, Cagra.1968s0011, Cagra.1310s0014, Cagra.0712s0017, Cagra.1636s0007, Cagra.0410s0004, Cagra.0430s0011, Cagra.7623s0004, Cagra.2369s0001, Cagra.3166s0035, Cagra.0026s0053, Cagra.4137s0006,
Cagra.8649s0003, Cagra.2021s0006, Cagra.1735s0008, Cagra.0316s0003, Cagra.2438s0032, Cagra.5055s0001, Cagra.0753s0038, Cagra.1671s0003, Cagra.1317s0052, Cagra.0218s0008, Cagra.6942s0033, Cagra.0003s0028, Cagra.0003s0018, Cagra.2494s0012, Cagra.1195s0020, Cagra.1062s0013, Cagra.3374s0004, Cagra.6722s0001, Cagra.2314s0007, Cagra.1398s0028, Cagra.3954s0006, Cagra.6400s0002, Cagra.1744s0010, Cagra.0096s0046, Cagra.0001s0014,
Cagra.5650s0001, Cagra.0448s0005, Cagra.28728s0001, Cagra.0026s0006, Cagra.17944s0004, Cagra.0255s0012, Cagra.4395s0224, Cagra.24523s0002, Cagra.1085s0083, Cagra.2969s0009, Cagra.7750s0001, Cagra.7865s0004, Cagra.15150s0004, Cagra.28793s0001, Cagra.0179s0015, Cagra.1535s0012, Cagra.1968s0062, Cagra.0799s0052, Cagra.0808s0016, Cagra.0007s0064, Cagra.2418s0022, Cagra.5414s0017, Cagra.2179s0044, Cagra.6677s0011, Cagra.0569s0034,
Cagra.1561s0030, Cagra.1890s0002, Cagra.2622s0024, Cagra.1110s0004, Cagra.2611s0002, Cagra.4395s0210, Cagra.25895s0002, Cagra.8284s0003, Cagra.1365s0111, Cagra.1671s0009, Cagra.1317s0023, Cagra.0050s0120, Cagra.8372s0011, Cagra.1378s0004, Cagra.4069s0004, Cagra.0860s0013, Cagra.3356s0090, Cagra.0084s0075, Cagra.2350s0076, Cagra.1961s0096, Cagra.0925s0017, Cagra.0664s0059, Cagra.1080s0004, Cagra.1681s0044, Cagra.2238s0068,
Cagra.0799s0031, Cagra.1361s0042, Cagra.11928s0002, Cagra.12206s0001, Cagra.0316s0079, Cagra.2179s0013, Cagra.0173s0006, Cagra.0450s0006, Cagra.1626s0004, Cagra.2969s0007, Cagra.0381s0006, Cagra.1655s0047, Cagra.0239s0020, Cagra.18069s0001, Cagra.0824s0129, Cagra.4808s0001, Cagra.0726s0001, Cagra.25917s0001, Cagra.6420s0004, Cagra.9785s0005, Cagra.1912s0011, Cagra.0342s0033, Cagra.1361s0066, Cagra.0605s0096, Cagra.1225s0066,
Cagra.1365s0126, Cagra.13766s0001, Cagra.3271s0008, Cagra.5070s0010, Cagra.0578s0077, Cagra.0134s0005, Cagra.2381s0019, Cagra.12398s0003, Cagra.2776s0016, Cagra.8854s0001, Cagra.0629s0020, Cagra.0551s0028, Cagra.3527s0021, Cagra.0402s0022, Cagra.0277s0020, Cagra.0824s0086, Cagra.3359s0008, Cagra.5249s0004, Cagra.4006s0038, Cagra.20753s0001, Cagra.0664s0070, Cagra.2129s0014, Cagra.10726s0016, Cagra.4006s0026, Cagra.26484s0001,
Cagra.2350s0020, Cagra.0483s0081, Cagra.0179s0032, Cagra.7974s0012, Cagra.5414s0049, Cagra.1968s0127, Cagra.0259s0003, Cagra.4395s0103, Cagra.0334s0022, Cagra.1961s0001, Cagra.3356s0005, Cagra.2107s0001, Cagra.0056s0024, Cagra.0268s0015, Cagra.2027s0002, Cagra.1533s0003, Cagra.0248s0013, Cagra.2623s0001, Cagra.25489s0010, Cagra.4082s0032, Cagra.0410s0014, Cagra.3060s0003, Cagra.1201s0003, Cagra.19572s0003, Cagra.18493s0001,
Cagra.3346s0002, Cagra.0154s0033, Cagra.0578s0027, Cagra.13897s0001, Cagra.0157s0013, Cagra.3356s0082, Cagra.0316s0063, Cagra.1398s0040, Cagra.2641s0016, Cagra.2968s0010, Cagra.0878s0016, Cagra.7865s0008, Cagra.1561s0029, Cagra.2882s0005, Cagra.1410s0002, Cagra.1671s0404, Cagra.10922s0001, Cagra.8407s0001, Cagra.2238s0067, Cagra.0894s0010, Cagra.1194s0040, Cagra.1671s0402, Cagra.3501s0014, Cagra.4006s0014, Cagra.1961s0031,
Cagra.0352s0021, Cagra.0049s0001, Cagra.0568s0069, Cagra.1968s0030, Cagra.2240s0033, Cagra.23063s0003, Cagra.0917s0050, Cagra.1317s0085, Cagra.1850s0011, Cagra.1225s0063, Cagra.30350s0001, Cagra.4111s0003, Cagra.1150s0015, Cagra.4190s0011, Cagra.0450s0005, Cagra.20852s0001, Cagra.1511s0010, Cagra.2925s0005, Cagra.7786s0007, Cagra.5118s0019, Cagra.1981s0041, Cagra.4734s0005, Cagra.1136s0016, Cagra.12458s0001, Cagra.0352s0034,
Cagra.0316s0020, Cagra.4396s0063, Cagra.1822s0071, Cagra.0157s0007, Cagra.2236s0033, Cagra.2350s0031, Cagra.3181s0014, Cagra.29644s0001, Cagra.1671s0316, Cagra.9568s0008, Cagra.1305s0032, Cagra.1725s0047, Cagra.4909s0046, Cagra.1838s0027, Cagra.1305s0019, Cagra.3501s0051, Cagra.1194s0049, Cagra.1036s0004, Cagra.5017s0006, Cagra.12328s0003, Cagra.19122s0001, Cagra.1658s0009, Cagra.23981s0002, Cagra.0926s0090, Cagra.0402s0035,
Cagra.0878s0004, Cagra.2849s0016, Cagra.0069s0006, Cagra.0301s0075, Cagra.1504s0053, Cagra.5597s0001, Cagra.0117s0006, Cagra.1177s0001, Cagra.0154s0003, Cagra.0448s0027, Cagra.7623s0002, Cagra.14923s0001, Cagra.3501s0167, Cagra.0003s0040, Cagra.7423s0001, Cagra.0239s0015, Cagra.3527s0003, Cagra.0301s0105, Cagra.0917s0071, Cagra.1225s0080, Cagra.2117s0038, Cagra.3373s0042, Cagra.2231s0022, Cagra.1265s0001, Cagra.9017s0009,
Cagra.0004s0015, Cagra.6943s0023, Cagra.1659s0006, Cagra.1670s0007, Cagra.2238s0003, Cagra.1504s0057, Cagra.1582s0014, Cagra.6357s0003, Cagra.0026s0003, Cagra.2641s0007, Cagra.4326s0003, Cagra.1508s0030, Cagra.13365s0007, Cagra.11546s0014, Cagra.3954s0005, Cagra.1383s0030, Cagra.1390s0020, Cagra.0026s0055, Cagra.4235s0006, Cagra.8996s0011, Cagra.21579s0001, Cagra.17341s0002, Cagra.1085s0005, Cagra.0448s0011, Cagra.2374s0048,
Cagra.11583s0002, Cagra.1744s0014, Cagra.0568s0070, Cagra.0216s0044, Cagra.2420s0009, Cagra.1504s0055, Cagra.0736s0021, Cagra.4395s0153, Cagra.0716s0041, Cagra.0255s0032, Cagra.1822s0089, Cagra.0993s0099, Cagra.1655s0063, Cagra.6617s0008, Cagra.5017s0009, Cagra.4915s0001, Cagra.0745s0001, Cagra.5647s0016, Cagra.9616s0005, Cagra.0202s0066, Cagra.1968s0086, Cagra.17208s0001, Cagra.2381s0018, Cagra.12434s0001, Cagra.0964s0004,
Cagra.0050s0125, Cagra.3501s0013, Cagra.0534s0024, Cagra.2564s0022, Cagra.0736s0037, Cagra.13574s0001, Cagra.17783s0001, Cagra.4395s0095, Cagra.1671s0222, Cagra.6013s0001, Cagra.2925s0045, Cagra.16662s0001, Cagra.0096s0077, Cagra.1189s0047, Cagra.3631s0003, Cagra.3467s0012, Cagra.2107s0003, Cagra.13768s0015, Cagra.1033s0001, Cagra.1508s0018, Cagra.15150s0003, Cagra.1305s0033, Cagra.1968s0121, Cagra.0569s0001, Cagra.3790s0005,
Cagra.1655s0046, Cagra.5323s0007, Cagra.1536s0011, Cagra.4395s0030, Cagra.0618s0007, Cagra.0239s0065, Cagra.0255s0039, Cagra.2117s0059, Cagra.3501s0166, Cagra.1365s0020, Cagra.15036s0019, Cagra.1777s0035, Cagra.3631s0004, Cagra.3706s0009, Cagra.0751s0008, Cagra.0244s0011, Cagra.12696s0003, Cagra.0932s0003, Cagra.0906s0013, Cagra.3467s0009, Cagra.0946s0007, Cagra.0897s0007, Cagra.2374s0028, Cagra.4082s0007, Cagra.1917s0011,
Cagra.2925s0033, Cagra.12428s0010, Cagra.2198s0001, Cagra.0542s0031, Cagra.0664s0022, Cagra.3678s0002, Cagra.13780s0001, Cagra.18565s0001, Cagra.0799s0067, Cagra.0255s0037, Cagra.0154s0005, Cagra.3630s0001, Cagra.0946s0001, Cagra.4610s0005, Cagra.2315s0003, Cagra.0834s0050, Cagra.0327s0007, Cagra.4714s0002, Cagra.1671s0237, Cagra.3834s0004, Cagra.0334s0017, Cagra.1671s0179, Cagra.1968s0075, Cagra.2261s0003, Cagra.3517s0035,
Cagra.1822s0041, Cagra.3954s0015, Cagra.1968s0129, Cagra.1629s0022, Cagra.9380s0005, Cagra.3782s0015, Cagra.6396s0001, Cagra.1390s0035, Cagra.18107s0001, Cagra.2675s0001, Cagra.0897s0050, Cagra.16435s0015, Cagra.0701s0030, Cagra.1777s0026, Cagra.3527s0013, Cagra.0104s0019, Cagra.0380s0064, Cagra.1671s0106, Cagra.0925s0051, Cagra.1361s0040, Cagra.4082s0011, Cagra.1626s0049, Cagra.4395s0096, Cagra.0268s0018, Cagra.1383s0009,
Cagra.1433s0007, Cagra.8372s0020, Cagra.1968s0130, Cagra.3325s0008, Cagra.0716s0046, Cagra.4396s0054, Cagra.15036s0042, Cagra.3392s0016, Cagra.3534s0001, Cagra.3134s0001, Cagra.5862s0017, Cagra.2240s0039, Cagra.6788s0002, Cagra.5458s0003, Cagra.12609s0004, Cagra.20132s0006, Cagra.2767s0003, Cagra.15036s0034, Cagra.15017s0005, Cagra.2374s0055, Cagra.14132s0001, Cagra.0027s0008, Cagra.2455s0001, Cagra.1399s0002, Cagra.0764s0006,
Cagra.5641s0028, Cagra.2350s0081, Cagra.2350s0106, Cagra.1372s0033, Cagra.19320s0001, Cagra.11315s0003, Cagra.0084s0042, Cagra.0301s0094, Cagra.1125s0012, Cagra.0483s0029, Cagra.12588s0001, Cagra.7623s0005, Cagra.0495s0002, Cagra.2098s0046, Cagra.4395s0102, Cagra.3418s0008, Cagra.0605s0095, Cagra.2968s0009, Cagra.6206s0001, Cagra.20583s0001, Cagra.3782s0027, Cagra.0926s0065, Cagra.0690s0030, Cagra.1390s0019, Cagra.2117s0030,
Cagra.0080s0002, Cagra.0535s0005, Cagra.0824s0085, Cagra.16111s0009, Cagra.2519s0033, Cagra.9801s0005, Cagra.1508s0016, Cagra.5118s0036, Cagra.0698s0021, Cagra.0007s0078, Cagra.1043s0028, Cagra.1225s0048, Cagra.0993s0043, Cagra.0147s0029, Cagra.3366s0013, Cagra.6400s0007, Cagra.14421s0001, Cagra.0993s0042, Cagra.1261s0007, Cagra.0570s0018, Cagra.2969s0008, Cagra.1725s0075, Cagra.0876s0038, Cagra.1232s0006, Cagra.1952s0026,
Cagra.13359s0001, Cagra.2848s0052, Cagra.1062s0053, Cagra.1873s0012, Cagra.0917s0022, Cagra.2238s0008, Cagra.16391s0002, Cagra.0450s0021, Cagra.2306s0033, Cagra.7937s0002, Cagra.2233s0002, Cagra.1725s0133, Cagra.15951s0001, Cagra.10427s0022, Cagra.2235s0019, Cagra.0056s0007, Cagra.3285s0001, Cagra.0964s0006, Cagra.11546s0001, Cagra.1194s0043, Cagra.3132s0016, Cagra.5588s0017, Cagra.0444s0001, Cagra.0796s0003, Cagra.1642s0064,
Cagra.6011s0024, Cagra.22929s0002, Cagra.0897s0018, Cagra.3744s0005, Cagra.8477s0009, Cagra.0239s0032, Cagra.4395s0190, Cagra.1365s0004, Cagra.2197s0005, Cagra.5458s0001, Cagra.0993s0028, Cagra.0248s0059, Cagra.9128s0005, Cagra.1317s0036, Cagra.0568s0095, Cagra.1838s0028, Cagra.0917s0085, Cagra.3181s0007, Cagra.0824s0053, Cagra.0114s0067, Cagra.0179s0014, Cagra.5954s0001, Cagra.0239s0019, Cagra.8309s0001, Cagra.2175s0019,
Cagra.7999s0005, Cagra.1268s0005, Cagra.1111s0004, Cagra.2692s0019, Cagra.1194s0029, Cagra.14341s0002, Cagra.14303s0002, Cagra.0154s0021, Cagra.0906s0009, Cagra.0487s0012, Cagra.4247s0012, Cagra.0026s0032, Cagra.1742s0030, Cagra.4923s0007, Cagra.4701s0012, Cagra.2567s0002, Cagra.5641s0030, Cagra.2281s0021, Cagra.6845s0026, Cagra.2494s0016, Cagra.10347s0001, Cagra.20532s0001, Cagra.0007s0009, Cagra.0430s0036, Cagra.13170s0008,
Cagra.3371s0001, Cagra.14571s0010, Cagra.2238s0075, Cagra.2374s0047, Cagra.4290s0011, Cagra.1508s0171, Cagra.0301s0093, Cagra.2455s0003, Cagra.21181s0002, Cagra.26726s0001, Cagra.4331s0005, Cagra.0277s0029, Cagra.1216s0007, Cagra.2636s0008, Cagra.4845s0006, Cagra.0053s0004, Cagra.9781s0002, Cagra.1952s0008, Cagra.1772s0030, Cagra.2494s0011, Cagra.16435s0014, Cagra.2516s0028, Cagra.3706s0030, Cagra.0897s0063, Cagra.0922s0008,
Cagra.0026s0050, Cagra.7526s0027, Cagra.4586s0002, Cagra.3267s0001, Cagra.5497s0023, Cagra.1269s0002, Cagra.10304s0007, Cagra.0456s0004, Cagra.4395s0060, Cagra.0716s0053, Cagra.0664s0049, Cagra.5346s0002, Cagra.10726s0005, Cagra.1629s0068, Cagra.0736s0022, Cagra.2007s0006, Cagra.15853s0001, Cagra.1626s0015, Cagra.5224s0001, Cagra.0716s0011, Cagra.2248s0025, Cagra.4395s0219, Cagra.7865s0015, Cagra.10445s0011, Cagra.2418s0029,
Cagra.3373s0018, Cagra.0380s0030, Cagra.2240s0034, Cagra.1466s0001, Cagra.2494s0009, Cagra.0483s0027, Cagra.24647s0001, Cagra.4273s0003, Cagra.0084s0076, Cagra.10510s0012, Cagra.1744s0009, Cagra.1725s0040, Cagra.2230s0003, Cagra.7094s0015, Cagra.5627s0001, Cagra.28934s0001, Cagra.1517s0002, Cagra.8372s0012, Cagra.1367s0001, Cagra.0154s0019, Cagra.6160s0028, Cagra.1317s0027, Cagra.0888s0015, Cagra.0824s0103, Cagra.6942s0002,
Cagra.2248s0026, Cagra.4290s0015, Cagra.1914s0010, Cagra.8477s0007, Cagra.0050s0084, Cagra.11220s0001, Cagra.21096s0001, Cagra.3166s0010, Cagra.2129s0007, Cagra.13237s0001, Cagra.0316s0081, Cagra.2374s0049, Cagra.0316s0018, Cagra.3217s0004, Cagra.0664s0078, Cagra.0434s0040, Cagra.4396s0060, Cagra.2849s0017, Cagra.4239s0002, Cagra.0605s0072, Cagra.0001s0007, Cagra.0050s0124, Cagra.7985s0001, Cagra.0618s0006, Cagra.15018s0005,
Cagra.17308s0005, Cagra.2636s0007, Cagra.3954s0024, Cagra.0090s0010, Cagra.6152s0001, Cagra.2636s0001, Cagra.2374s0067, Cagra.1968s0137, Cagra.0897s0019, Cagra.2453s0002, Cagra.0026s0037, Cagra.1225s0051, Cagra.7974s0008, Cagra.13025s0002, Cagra.0154s0013, Cagra.1361s0049, Cagra.0686s0052, Cagra.5959s0003, Cagra.2337s0009, Cagra.1912s0003, Cagra.15831s0001, Cagra.1415s0009, Cagra.0345s0002, Cagra.4395s0157, Cagra.1772s0017,
Cagra.0301s0024, Cagra.2174s0003, Cagra.6456s0003, Cagra.0542s0011, Cagra.4205s0005, Cagra.0104s0027, Cagra.1225s0077, Cagra.0684s0003, Cagra.2991s0020, Cagra.0050s0122, Cagra.3181s0019, Cagra.2519s0043, Cagra.5118s0031, Cagra.1194s0025, Cagra.27189s0001, Cagra.2350s0095, Cagra.2468s0007, Cagra.6066s0005, Cagra.7167s0006, Cagra.1626s0018, Cagra.9217s0020, Cagra.0851s0003, Cagra.0628s0005, Cagra.4395s0029, Cagra.1508s0025,
Cagra.0834s0019, Cagra.0686s0026, Cagra.23892s0001, Cagra.0844s0003, Cagra.10726s0017, Cagra.0090s0014, Cagra.0026s0017, Cagra.2506s0003, Cagra.2175s0002, Cagra.1111s0023, Cagra.4909s0050, Cagra.0487s0005, Cagra.2836s0001, Cagra.0799s0002, Cagra.1562s0031, Cagra.2784s0004, Cagra.4894s0026, Cagra.0897s0020, Cagra.2374s0064, Cagra.1194s0001, Cagra.0736s0020, Cagra.2495s0025, Cagra.0690s0014, Cagra.18121s0005, Cagra.0551s0053,
Cagra.5253s0002, Cagra.0834s0053, Cagra.3501s0096, Cagra.0316s0049, Cagra.0549s0003, Cagra.5497s0005
